Organism: Triticum dicoccoides
Source: MapMan bin assignment (PLAZA 5.0)

Genes assigned to this bin (3):
- TRIDC6AG032970
- TRIDC6BG039350
- TRIDC7BG038710

MapMan bin: External stimuli response > pathogen > defense mechanisms > systemic acquired resistance (SAR) > regulatory protein (SNI1)
Identifier: 26.9.3.1.3
Parent bin: External stimuli response > pathogen > defense mechanisms > systemic acquired resistance (SAR)
